Disease: urethral obstruction
Species: Mus musculus
Database: Rat Genome Database disease ontology annotations
Description: Partial or complete blockage in any part of the URETHRA that can lead to difficulty or inability to empty the URINARY BLADDER. It is characterized by an enlarged, often damaged, bladder with frequent urges to void.
Identifier: DOID:12577
Synonyms: obstruction of urethra; urethral obstructions
Parent terms: is a urinary tract obstruction; is a urethral disease
Child terms with annotated genes: bladder neck obstruction (16); urethral stricture (4); Congenital Lower Urinary Tract Obstruction (1)
Evidence codes: ISO sequence orthology

Genes annotated directly (8):
- Cyp19a1 (cytochrome P450, family 19, subfamily a, polypeptide 1): ISO PMID:12050560
- Pax2 (paired box 2): ISO from ClinVar PMID:20221250
- Ptger2 (prostaglandin E receptor 2 (subtype EP2)): treatment, ISO PMID:27111626
- Gjb2 (gap junction protein, beta 2): ISO PMID:11900482
- Nos1 (nitric oxide synthase 1, neuronal): ISO PMID:23766828
- Mapk1 (mitogen-activated protein kinase 1): ISO PMID:23698112
- Tgfb1 (transforming growth factor, beta 1): treatment, ISO PMID:24066596
- Gja1 (gap junction protein, alpha 1): ISO PMID:11900482

Further genes annotated to more specific terms (20):
Actg2 Adra1a Bnc2 Col1a1 Col3a1 Eln Ep300 Flna Foxf1 Hif1a Htr2a Med12 Mmp7 Ngf Nos3 Optn Ptgs2 Sin3a Sod2 Trrap
